Organism: Trochodendron aralioides
Source: MapMan bin assignment (PLAZA 5.0)

Genes assigned to this bin (2):
- TAR383G0801
- TAR625G0212

MapMan bin: RNA processing > pre-mRNA splicing > U2-type-intron-specific major spliceosome > U5 small nuclear ribonucleoprotein particle (snRNP) > protein factor (PRPF8/SUS2)
Identifier: 16.2.1.4.4
Parent bin: RNA processing > pre-mRNA splicing > U2-type-intron-specific major spliceosome > U5 small nuclear ribonucleoprotein particle (snRNP)
